# Redox homeostasis > ascorbate-based redox regulation > ascorbate metabolism > L-gulose and D-gluconorate biosynthesis pathways

Organism: Dioscorea dumetorum
Source: MapMan bin assignment (PLAZA 5.0)

Redox homeostasis > ascorbate-based redox regulation > ascorbate metabolism > L-gulose and D-gluconorate biosynthesis pathways > L-gulono-1,4-lactone oxidase (GULLO) (3):
- DDU244G0012
- DDU314G0060
- DDU469G0361

Identifier: 10.5.6.2
Parent bin: Redox homeostasis > ascorbate-based redox regulation > ascorbate metabolism
Child terms with annotated genes: Redox homeostasis > ascorbate-based redox regulation > ascorbate metabolism > L-gulose and D-gluconorate biosynthesis pathways > L-gulono-1,4-lactone oxidase (GULLO) (3)
